Ergosterol biosynthesis in Millerozyma farinosa CBS 7064

Class: Steroid metabolism. Proteins placed by automatic annotation (unreviewed entries).

Sub-pathway: ergosterol from zymosterol
Step 1 of 5: sterol 24-C-methyltransferase (EC 2.1.1.41). Genes: Piso0_000439 (GNLVRS01_PISO0A09372g, G8YVF8)
  zymosterol + S-adenosyl-L-methionine = fecosterol + S-adenosyl-L-homocysteine + H(+) [RHEA:21128]

Not placed at a step:
Other members. Genes: Piso0_003902 (GNLVRS01_PISO0K05092g, G8Y6X8)
